Terpenoid backbone biosynthesis in Clostridium symbiosum ATCC 14940
Subsystem of AGORA2 Clostridium symbiosum ATCC 14940, a genome-scale metabolic model of Clostridium symbiosum ATCC 14940, version 2.01. It holds 14 reactions and 12 genes.

reaction | equation | compartment | EC | gene rule | PMID
DXPS: 1-deoxy-D-xylulose 5-phosphate synthase | Glyceraldehyde 3-phosphate + H+ + Pyruvate → CO2 + 1-deoxy-D-xylulose 5-phosphate | cytosol | 4.1.3.37 | g.215864.CDS.2650 | -
DXPRIr: 1-deoxy-D-xylulose reductoisomerase, reversible | 1-deoxy-D-xylulose 5-phosphate + H+ + NADPH ⇌ 2-C-methyl-D-erythritol 4-phosphate + NADP+ | cytosol | 1.1.1.267 | g.215864.CDS.1722 | -
MEPCT: 2-C-methyl-D-erythritol 4-phosphate cytidylyltransferase | 2-C-methyl-D-erythritol 4-phosphate + CTP + H+ → 4-(cytidine 5-diphospho)-2-C-methyl-D-erythritol + Diphosphate | cytosol | 2.7.7.60 | g.215864.CDS.2568 or g.215864.CDS.589 or g.215864.CDS.2635 or g.215864.CDS.2808 | -
CDPMEK: 4-(cytidine 5-diphospho)-2-C-methyl-D-erythritol kinase | 4-(cytidine 5-diphospho)-2-C-methyl-D-erythritol + ATP → 2-phospho-4-(cytidine 5-diphospho)-2-C-methyl-D-erythritol + ADP + H+ | cytosol | 2.7.1.148 | g.215864.CDS.743 | -
MECDPS: 2-C-methyl-D-erythritol 2,4-cyclodiphosphate synthase | 2-phospho-4-(cytidine 5-diphospho)-2-C-methyl-D-erythritol → 2-C-methyl-D-erythritol 2,4-cyclodiphosphate + CMP | cytosol | 4.6.1.12 | g.215864.CDS.845 | -
MECDPDH2: 2C-methyl-D-erythritol 2,4 cyclodiphosphate dehydratase | 2-C-methyl-D-erythritol 2,4-cyclodiphosphate + NADH → 1-hydroxy-2-methyl-2-(E)-butenyl 4-diphosphate + H2O + NAD+ | cytosol | 1.17.7.1 | g.215864.CDS.1608 | -
DMPPS: 1-hydroxy-2-methyl-2-(E)-butenyl 4-diphosphate reductase (dmpp) | 1-hydroxy-2-methyl-2-(E)-butenyl 4-diphosphate + H+ + NADH → Dimethylallyl diphosphate + H2O + NAD+ | cytosol | 1.17.1.2 | g.215864.CDS.1121 or g.215864.CDS.985 | -
DMPPS2r: 4-hydroxy-3-methylbut-2-enyl diphosphate reductase (NADP), reversible | 1-hydroxy-2-methyl-2-(E)-butenyl 4-diphosphate + H+ + NADPH ⇌ Dimethylallyl diphosphate + H2O + NADP+ | cytosol | 1.17.1.2 | g.215864.CDS.985 or g.215864.CDS.1121 | -
IPDPS: 1-hydroxy-2-methyl-2-(E)-butenyl 4-diphosphate reductase (ipdp) | 1-hydroxy-2-methyl-2-(E)-butenyl 4-diphosphate + H+ + NADH → H2O + Isopentenyl diphosphate + NAD+ | cytosol | 1.17.1.2 | g.215864.CDS.1121 or g.215864.CDS.985 | -
GGTT: geranylgeranyltranstransferase | 2-trans,6-trans,10-trans-geranylgeranyl diphosphate(3-) + Isopentenyl diphosphate → all-trans-Pentaprenyl diphosphate + Diphosphate | cytosol | 2.5.1.81 | g.215864.CDS.1059 | -
PPTT: trans-pentaprenyltranstransferase | Isopentenyl diphosphate + all-trans-Pentaprenyl diphosphate → all-trans-Hexaprenyl diphosphate + Diphosphate | cytosol | 2.5.1.90 | g.215864.CDS.1059 | -
HEXTT: trans-hexaprenyltranstransferase | all-trans-Hexaprenyl diphosphate + Isopentenyl diphosphate → all-trans-Heptaprenyl diphosphate + Diphosphate | cytosol | 2.5.1.30 | g.215864.CDS.1059 and unknown gene | -
HETT: all-trans-Heptaprenyltransferase | all-trans-Heptaprenyl diphosphate + Isopentenyl diphosphate → all-trans-Octaprenyl diphosphate + Diphosphate | cytosol | 2.5.1.90 | - | -
IPDPS2: isopentenyl-diphosphateNAD(P)+ oxidoreductase | 1-hydroxy-2-methyl-2-(E)-butenyl 4-diphosphate + H+ + NADPH → H2O + Isopentenyl diphosphate + NADP+ | cytosol | 1.17.1.2 | g.215864.CDS.1121 or g.215864.CDS.985 | -